Propanoate degradation in Streptomyces lonarensis

Class: Organic acid metabolism. Proteins placed by automatic annotation (unreviewed entries).

Member: aconitate hydratase (EC 4.2.1.3). Genes: acnA (HCN56_04930, A0A7X6CYL6)
  citrate = D-threo-isocitrate [RHEA:10336]
Member: methylisocitrate lyase (EC 4.1.3.30). Genes: prpB (HCN56_00615, A0A7X6CX66)
  (2S,3R)-3-hydroxybutane-1,2,3-tricarboxylate = pyruvate + succinate [RHEA:16809]
Member: 3-isopropylmalate dehydratase (EC 4.2.1.33). Genes: leuC (HCN56_18690, A0A7X6D3Y9)
  (2R,3S)-3-isopropylmalate = (2S)-2-isopropylmalate [RHEA:32287]
